Protein translocation > chloroplast > thylakoid membrane Tat translocation system > component HCF106
Avicennia marina, MapMan bin assignment (PLAZA 5.0)

Identifier: 23.1.6.3
Parent bin: Protein translocation > chloroplast > thylakoid membrane Tat translocation system

Genes assigned to this bin (1):
- MSTRG.27099
